Chromatin organisation > nucleosome remodeling > SWR1 chromatin remodeling complex
Secale cereale, MapMan bin assignment (PLAZA 5.0)

Identifier: 12.4.4
Parent bin: Chromatin organisation > nucleosome remodeling
Child terms with annotated genes: Chromatin organisation > nucleosome remodeling > SWR1 chromatin remodeling complex > ATPase component PIE1 (1); Chromatin organisation > nucleosome remodeling > SWR1 chromatin remodeling complex > component SWC2 (1); Chromatin organisation > nucleosome remodeling > SWR1 chromatin remodeling complex > component SWC6 (1); Chromatin organisation > nucleosome remodeling > SWR1 chromatin remodeling complex > component ARP6 (1); Chromatin organisation > nucleosome remodeling > SWR1 chromatin remodeling complex > helicase component RVB (5); Chromatin organisation > nucleosome remodeling > SWR1 chromatin remodeling complex > methylation reader component MBD9 (10); Chromatin organisation > nucleosome remodeling > SWR1 chromatin remodeling complex > SWR1/NuA4-complexes shared module (4)

Chromatin organisation > nucleosome remodeling > SWR1 chromatin remodeling complex > ATPase component PIE1 (1):
- GWHGASIY036354

Chromatin organisation > nucleosome remodeling > SWR1 chromatin remodeling complex > component SWC2 (1):
GWHGASIY039620

Chromatin organisation > nucleosome remodeling > SWR1 chromatin remodeling complex > component SWC6 (1):
GWHGASIY025532

Chromatin organisation > nucleosome remodeling > SWR1 chromatin remodeling complex > component ARP6 (1):
- GWHGASIY011995

Chromatin organisation > nucleosome remodeling > SWR1 chromatin remodeling complex > helicase component RVB (5):
GWHGASIY018331, GWHGASIY012891, GWHGASIY007585, GWHGASIY012901, GWHGASIY018328

Chromatin organisation > nucleosome remodeling > SWR1 chromatin remodeling complex > methylation reader component MBD9 (10):
- GWHGASIY013283
- GWHGASIY031619
- GWHGASIY036768
- GWHGASIY036769
- GWHGASIY036771
- GWHGASIY036773
- GWHGASIY036774
- GWHGASIY036856
- GWHGASIY036857
- GWHGASIY037459

Chromatin organisation > nucleosome remodeling > SWR1 chromatin remodeling complex > SWR1/NuA4-complexes shared module (4):
- GWHGASIY004573
- GWHGASIY022065
- GWHGASIY027890
- GWHGASIY031534
